# RNA processing > RNA modification > adenosine deamination > TAD2-TAD3 tRNA adenosine deaminase complex > component TAD2

Organism: Setaria italica
Source: MapMan bin assignment (PLAZA 5.0)

Genes assigned to this bin (1):
- Seita.9G421500

Identifier: 16.5.1.2.1
Parent bin: RNA processing > RNA modification > adenosine deamination > TAD2-TAD3 tRNA adenosine deaminase complex
